Organism: Physcomitrium patens. Proteins placed by automatic annotation (unreviewed entries).

Member: prostaglandin-E synthase (EC 5.3.99.3). Genes: LOC112274648 (A0A2K1INH1), LOC112296020 (A0A2K1IYJ3)
  prostaglandin H2 = prostaglandin E2 [RHEA:12893]
  prostaglandin H2 = (12S)-hydroxy-(5Z,8E,10E)-heptadecatrienoate + malonaldehyde [RHEA:48644]

Pathway: prostaglandin biosynthesis (lipid metabolism) in Physcomitrium patens.
